Organism: Lentzea xinjiangensis. Proteins placed by automatic annotation (unreviewed entries).

Sub-pathway: pyridoxal 5'-phosphate from pyridoxine 5'-phosphate
Step 1 of 1: pyridoxal 5'-phosphate synthase (EC 1.4.3.5). Genes: pdxH (SAMN05216188_102476, A0A1H9ECR0)
  pyridoxine 5'-phosphate + O2 = pyridoxal 5'-phosphate + H2O2 [RHEA:15149]
  pyridoxamine 5'-phosphate + O2 + H2O = pyridoxal 5'-phosphate + H2O2 + NH4(+) [RHEA:15817]

Pathway: pyridoxal 5'-phosphate salvage (cofactor metabolism) in Lentzea xinjiangensis.
